Organism: Dysgonomonas hofstadii. Proteins placed by automatic annotation (unreviewed entries).

Sub-pathway: isopentenyl diphosphate from 1-deoxy-D-xylulose 5-phosphate
Step 1 of 6: 1-deoxy-D-xylulose-5-phosphate reductoisomerase (EC 1.1.1.267). Genes: dxr (GGR21_004200, A0A840CVS7)
  2-C-methyl-D-erythritol 4-phosphate + NADP(+) = 1-deoxy-D-xylulose 5-phosphate + NADPH + H(+) [RHEA:13717]
Step 2 of 6: 2-C-methyl-D-erythritol 4-phosphate cytidylyltransferase (EC 2.7.7.60). Genes: ispD (GGR21_002358, A0A840CM47)
  2-C-methyl-D-erythritol 4-phosphate + CTP + H(+) = 4-CDP-2-C-methyl-D-erythritol + diphosphate [RHEA:13429]
Step 3 of 6: 4-(cytidine 5'-diphospho)-2-C-methyl-D-erythritol kinase (EC 2.7.1.148). Genes: ispE (GGR21_000932, A0A840CTK5)
  4-CDP-2-C-methyl-D-erythritol + ATP = 4-CDP-2-C-methyl-D-erythritol 2-phosphate + ADP + H(+) [RHEA:18437]
Step 4 of 6: 2-C-methyl-D-erythritol 2,4-cyclodiphosphate synthase (EC 4.6.1.12). Genes: ispF (GGR21_001610, A0A840CS19)
  4-CDP-2-C-methyl-D-erythritol 2-phosphate = 2-C-methyl-D-erythritol 2,4-cyclic diphosphate + CMP [RHEA:23864]
Step 5 of 6: (E)-4-hydroxy-3-methylbut-2-enyl-diphosphate synthase (flavodoxin) (EC 1.17.7.3); (E)-4-hydroxy-3-methylbut-2-enyl-diphosphate synthase (ferredoxin) (EC 1.17.7.1). Genes: ispG (GGR21_000235, A0A840CEH6)
  (2E)-4-hydroxy-3-methylbut-2-enyl diphosphate + oxidized [flavodoxin] + H2O + 2 H(+) = 2-C-methyl-D-erythritol 2,4-cyclic diphosphate + reduced [flavodoxin] [RHEA:43604]
  (2E)-4-hydroxy-3-methylbut-2-enyl diphosphate + 2 oxidized [2Fe-2S]-[ferredoxin] + H2O = 2-C-methyl-D-erythritol 2,4-cyclic diphosphate + 2 reduced [2Fe-2S]-[ferredoxin] + H(+) [RHEA:26119]
Step 6 of 6: 4-hydroxy-3-methylbut-2-enyl diphosphate reductase (EC 1.17.7.4). Genes: ispH (GGR21_003391, A0A840CUX0)
  dimethylallyl diphosphate + 2 oxidized [2Fe-2S]-[ferredoxin] + H2O = (2E)-4-hydroxy-3-methylbut-2-enyl diphosphate + 2 reduced [2Fe-2S]-[ferredoxin] + 2 H(+) [RHEA:24825]
  isopentenyl diphosphate + 2 oxidized [2Fe-2S]-[ferredoxin] + H2O = (2E)-4-hydroxy-3-methylbut-2-enyl diphosphate + 2 reduced [2Fe-2S]-[ferredoxin] + 2 H(+) [RHEA:24488]

Pathway: isopentenyl diphosphate biosynthesis via DXP pathway (isoprenoid biosynthesis) in Dysgonomonas hofstadii.
